Fatty acid biosynthesis in Runella defluvii

Class: Lipid metabolism. Proteins placed by automatic annotation (unreviewed entries).

Member: beta-ketoacyl-[acyl-carrier-protein] synthase III (EC 2.3.1.180). Genes: fabH (FHS57_000478, A0A7W5ZFY7), fabH (FHS57_003207, A0A7W5ZNR7)
  malonyl-[ACP] + acetyl-CoA + H(+) = 3-oxobutanoyl-[ACP] + CO2 + CoA [RHEA:12080]
Member: 3-oxoacyl-[acyl-carrier-protein] reductase (EC 1.1.1.100). Genes: FHS57_006195 (A0A7W5ZUT8), FHS57_001401 (A0A7W6EPI5)
  a (3R)-hydroxyacyl-[ACP] + NADP(+) = a 3-oxoacyl-[ACP] + NADPH + H(+) [RHEA:17397]
Member: beta-ketoacyl-[acyl-carrier-protein] synthase I (EC 2.3.1.41); beta-ketoacyl-[acyl-carrier-protein] synthase II (EC 2.3.1.179). Genes: FHS57_003133 (A0A7W5ZP06)
  a fatty acyl-[ACP] + malonyl-[ACP] + H(+) = a 3-oxoacyl-[ACP] + holo-[ACP] + CO2 [RHEA:22836]
  (9Z)-hexadecenoyl-[ACP] + malonyl-[ACP] + H(+) = 3-oxo-(11Z)-octadecenoyl-[ACP] + holo-[ACP] + CO2 [RHEA:55040]
Other members. Genes: FHS57_003205 (A0A7W5ZLT8), acpP (FHS57_003132, A0A7W5ZNL4), acpP (FHS57_004976, A0A7W5ZQK4)
